A KEGG organism pathway
Organism: Candida tropicalis (Eukaryotes > Fungi > Ascomycetes > Pichiomycetes)
Derived from the reference map by orthology, which does not show that the pathway is active here.

Reactions
* Malonyl-[acp] methyl ester => 3-Ketoglutaryl-[acp] methyl ester. Malonyl-[acp] methyl ester + Malonyl-[acyl-carrier protein] <=> 3-Ketoglutaryl-[acp] methyl ester + CO2 + Acyl-carrier protein (R10115, EC 2.3.1.179). Catalysed by 3-oxoacyl-[acyl-carrier-protein] synthase II: CTRG_02531.
* 3-Ketoglutaryl-[acp] methyl ester => 3-Hydroxyglutaryl-[acp] methyl ester. 3-Ketoglutaryl-[acp] methyl ester + NADPH + H+ <=> 3-Hydroxyglutaryl-[acp] methyl ester + NADP+ (R10116, EC 1.1.1.100). Catalysed by 3-oxoacyl-[acyl-carrier protein] reductase: CTRG_01002, CTRG_01015.
* Glutaryl-[acp] methyl ester => 3-Ketopimeloyl-[acp] methyl ester. Glutaryl-[acp] methyl ester + Malonyl-[acyl-carrier protein] <=> 3-Ketopimeloyl-[acp] methyl ester + CO2 + Acyl-carrier protein (R10119, EC 2.3.1.179). Catalysed by 3-oxoacyl-[acyl-carrier-protein] synthase II: CTRG_02531.
* 3-Ketopimeloyl-[acp] methyl ester => 3-Hydroxypimeloyl-[acp] methyl ester. 3-Ketopimeloyl-[acp] methyl ester + NADPH + H+ <=> 3-Hydroxypimeloyl-[acp] methyl ester + NADP+ (R10120, EC 1.1.1.100). Catalysed by 3-oxoacyl-[acyl-carrier protein] reductase: CTRG_01002, CTRG_01015.
* 8-Amino-7-oxononanoate => 7,8-Diaminononanoate. S-Adenosyl-L-methionine + 8-Amino-7-oxononanoate <=> S-Adenosyl-4-methylthio-2-oxobutanoate + 7,8-Diaminononanoate (R03231, EC 2.6.1.62). Catalysed by adenosylmethionine---8-amino-7-oxononanoate aminotransferase: CTRG_05854.
* Dethiobiotin => Biotin. Dethiobiotin + Sulfur donor + 2 S-Adenosyl-L-methionine + 2 e- + 2 H+ <=> Biotin + 2 L-Methionine + 2 5'-Deoxyadenosine (R01078, EC 2.8.1.6). Catalysed by biotin synthase: CTRG_03910.
* Biotin => Biotinyl-5'-AMP. ATP + Biotin <=> Diphosphate + Biotinyl-5'-AMP (R01074, EC 6.3.4.10, 6.3.4.11, 6.3.4.15, 6.3.4.9). Catalysed by biotin---protein ligase: CTRG_05783.
* Biotinyl-5'-AMP => Holo-[carboxylase]. Biotinyl-5'-AMP + Apo-[carboxylase] <=> AMP + Holo-[carboxylase] (R05145, EC 6.3.4.10, 6.3.4.11, 6.3.4.15, 6.3.4.9). Catalysed by biotin---protein ligase: CTRG_05783.

The pathway described above: Biotin metabolism - Candida tropicalis
KEGG pathway ctp00780
Class: Metabolism > Metabolism of cofactors and vitamins
